Propanoate degradation in Microbacterium caowuchunii

Class: Organic acid metabolism. Proteins placed by automatic annotation (unreviewed entries).

Member: aconitate hydratase (EC 4.2.1.3). Genes: F6B40_00435 (A0A5N0TN38)
  citrate = D-threo-isocitrate [RHEA:10336]
Member: methylisocitrate lyase (EC 4.1.3.30). Genes: prpB (F6B40_10920, A0A5N0TCQ3)
  (2S,3R)-3-hydroxybutane-1,2,3-tricarboxylate = pyruvate + succinate [RHEA:16809]
Member: 3-isopropylmalate dehydratase (EC 4.2.1.33). Genes: leuC (F6B40_04550, A0A5N0TIK6)
  (2R,3S)-3-isopropylmalate = (2S)-2-isopropylmalate [RHEA:32287]
